# Pavir.7NG317900 targets

Organism: Panicum virgatum
Source: PlantRegMap
Method: promoter motif matches that lie in conserved elements or pass the FunTFBS conservation filter

Targets with a functional binding site (FunTFBS) (5):
Pavir.3KG012100, Pavir.7KG269100, Pavir.8KG365800, Pavir.8NG031800, Pavir.9NG794500

Targets with a motif in a conserved element (32):
Pavir.1NG389500, Pavir.J516800, Pavir.9NG792600, Pavir.9KG618900, Pavir.5KG404600, Pavir.9KG069400, Pavir.7KG230600, Pavir.1KG468500, Pavir.J047400, Pavir.4KG064200, Pavir.3NG139300, Pavir.9NG437600, Pavir.1NG058700, Pavir.1NG185700, Pavir.9NG789000, Pavir.8NG120300, Pavir.J466100, Pavir.2KG238500, Pavir.1KG297100, Pavir.9NG638900, Pavir.5NG325000, Pavir.9NG852500, Pavir.2KG089500, Pavir.5KG029700, Pavir.1KG388700,
Pavir.3KG444400, Pavir.4KG217000, Pavir.7KG248100, Pavir.2NG186000, Pavir.9NG283000, Pavir.1KG201300, Pavir.5KG220100
